EMBL GEMs Caedibacter varicaedens: Lipopolysaccharide Biosynthesis / Recycling
Organism: Caedibacter varicaedens
31 reactions and 19 genes.
The model file names no subsystems; reactions are grouped by the subsystem or pathway that their identifiers have in BiGG, VMH, KEGG or MetaCyc, so a group may be only a fragment of its pathway.

1. 3-deoxy -D-manno-octulosonic -acid 8-phosphate synthase (KDOPS), EC 2.5.1.55
   D-Arabinose 5-phosphate + H2O + Phosphoenolpyruvate -> 3-Deoxy-D-manno-octulosonate 8-phosphate + Phosphate  (cytosol)
   Genes: WP_075262325.1

2. 3-deoxy-manno-octulosonate-8-phosphatase (KDOPP), EC 3.1.3.45
   H2O + 3-Deoxy-D-manno-octulosonate 8-phosphate -> 3-Deoxy-D-manno-2-octulosonate + Phosphate  (cytosol)

3. 3-deoxy-manno-octulosonate cytidylyltransferase (KDOCT2), EC 2.7.7.38
   CTP + 3-Deoxy-D-manno-2-octulosonate -> CMP-3-deoxy-D-manno-octulosonate + Diphosphate  (cytosol)
   Genes: WP_062140031.1

4. 3-deoxy-D-manno-octulosonic acid transferase (MOAT), EC 2.4.99.12
   CMP-3-deoxy-D-manno-octulosonate + 2,3,2'3'-Tetrakis(beta-hydroxymyristoyl)-D-glucosaminyl-1,6-beta-D-glucosamine 1,4'-bisphosphate -> CMP + H+ + KDO-lipid IV(A)  (cytosol)
   Genes: WP_062141487.1

5. 3-deoxy-D-manno-octulosonic acid transferase (MOAT2), EC 2.4.99.13
   CMP-3-deoxy-D-manno-octulosonate + KDO-lipid IV(A) -> CMP + H+ + KDO(2)-lipid IV(A)  (cytosol)
   Genes: WP_062141487.1

6. Endotoxin Synthesis (lauroyl transferase) (EDTXS1), EC 2.3.1.241
   Dodecanoyl-ACP (n-C12:0ACP) + KDO(2)-lipid IV(A) -> Acyl carrier protein + KDO(2)-lipid IV(A) with laurate  (cytosol)

7. UDP-N-acetylglucosamine acyltransferase (UAGAAT), EC 2.3.1.129
   (R)-3-Hydroxytetradecanoyl-[acyl-carrier protein] + UDP-N-acetyl-D-glucosamine <-> Acyl carrier protein + UDP-3-O-(3-hydroxytetradecanoyl)-N-acetylglucosamine  (cytosol)
   Genes: WP_062139784.1 or (WP_062139024.1 and WP_062139784.1)

8. UDP-3-O-acetylglucosamine deacetylase (UHGADA), EC 3.5.1.108
   H2O + UDP-3-O-(3-hydroxytetradecanoyl)-N-acetylglucosamine -> Acetate + UDP-3-O-(3-hydroxytetradecanoyl)-D-glucosamine  (cytosol)
   Genes: WP_062139474.1

9. UDP-3-O-(3-hydroxymyristoyl)glucosamine acyltransferase (U23GAAT), EC 2.3.1.191
   (R)-3-Hydroxytetradecanoyl-[acyl-carrier protein] + UDP-3-O-(3-hydroxytetradecanoyl)-D-glucosamine -> Acyl carrier protein + H+ + UDP-2,3-bis(3-hydroxytetradecanoyl)glucosamine  (cytosol)
   Genes: WP_062139789.1

10. Lipid A disaccaride synthase (LPADSS), EC 2.4.1.182
   2,3-Bis(3-hydroxytetradecanoyl)-beta-D-glucosaminyl 1-phosphate + UDP-2,3-bis(3-hydroxytetradecanoyl)glucosamine -> H+ + Lipid A Disaccharide + UDP  (cytosol)
   Genes: WP_062139781.1

11. Tetraacyldisaccharide 4'kinase (TDSK), EC 2.7.1.130
   ATP + Lipid A Disaccharide -> ADP + H+ + 2,3,2'3'-Tetrakis(beta-hydroxymyristoyl)-D-glucosaminyl-1,6-beta-D-glucosamine 1,4'-bisphosphate  (cytosol)
   Genes: WP_062141489.1

12. UDP-sugar hydrolase (USHD), EC 3.6.1.54
   H2O + UDP-2,3-bis(3-hydroxytetradecanoyl)glucosamine -> 2 H+ + 2,3-Bis(3-hydroxytetradecanoyl)-beta-D-glucosaminyl 1-phosphate + UMP  (cytosol)

13. Endotoxin Synthesis (myristoyl transferase) (EDTXS2), EC 2.3.1.243
   KDO(2)-lipid IV(A) with laurate + Myristoyl-ACP (n-C14:0ACP) -> Acyl carrier protein + KDO(2)-lipid (A)  (cytosol)

14. Heptosyltransferase I (LPS core synthesis) (HEPT1), EC 2.4
   ADP-L-glycero-D-manno-heptose + KDO(2)-lipid (A) -> ADP + H+ + Heptosyl-kdo2-lipidA  (cytosol)

15. Heptosyltransferase II (LPS core synthesis) (HEPT2), EC 2
   ADP-L-glycero-D-manno-heptose + Heptosyl-kdo2-lipidA -> ADP + H+ + Heptosyl-heptosyl-kdo2-lipidA  (cytosol)
   Genes: WP_062139121.1 or WP_062140910.1

16. Glucosyltransferase (LPS core synthesis) (glucosyl-(1->4Hep1)-heptosyl-(1->3)-heptosyl-(1->5)-kdo2-lipidA) (GLCTR4)
   Heptosyl-heptosyl-kdo2-lipidA + UDPglucose -> H+ + UDP + Glucosyl-heptosyl-heptosyl-kdo2-lipidA  (cytosol)

17. Heptosyltransferase (LPS core synthesis) (heptosyl-(1->3Hep2)-glucosyl-(1->4Hep1)-heptosyl-(1->3)-heptosyl-(1->5)-kdo2-lipidA) (HEPT5)
   ADP-L-glycero-D-manno-heptose + Glucosyl-heptosyl-heptosyl-kdo2-lipidA -> ADP + H+ + Heptosyl-glucosyl-heptosyl-heptosyl-kdo2-lipidA  (cytosol)

18. Geobacter metallireucens modelified lipid A transport via ABC system (periplasm) (GM1LIPAabcpp)
   ATP [cytosol] + H2O [cytosol] + Heptosyl-glucosyl-heptosyl-heptosyl-kdo2-lipidA [cytosol] -> ADP [cytosol] + H+ [cytosol] + Phosphate [cytosol] + Heptosyl-glucosyl-heptosyl-heptosyl-kdo2-lipidA [periplasm]
   Genes: WP_062141483.1

19. 4-amino-4-deoxy-L-arabinotransferase (LPS lipid A modification, periplasmic face of membrane)) (LA4NTGM1pp)
   Undecaprenyl phosphate-4-amino-4-deoxy-L-arabinose + Heptosyl-glucosyl-heptosyl-heptosyl-kdo2-lipidA -> Undecaprenyl phosphate + 4-Amino-4-deoxy-L-arabinose modified core oligosaccharide lipid A (G. metallireducens, variant 1)  (periplasm)
   Genes: WP_062140783.1

20. G. metallireducens core lipid A transport via ABC system (periplasm to extracellular) (GM1LIPAabctex)
   ATP [cytosol] + H2O [cytosol] + 4-Amino-4-deoxy-L-arabinose modified core oligosaccharide lipid A (G. metallireducens, variant 1) [periplasm] -> ADP [cytosol] + H+ [cytosol] + Phosphate [cytosol] + 4-Amino-4-deoxy-L-arabinose modified core oligosaccharide lipid A (G. metallireducens, variant 1) [extracellular space]

21. Undecaprenyl phosphate transport (cytoplasm to periplasm) (UDCPPtppi)
   Undecaprenyl phosphate [periplasm] -> Undecaprenyl phosphate [cytosol]

22. Lipid A transport via ABC system (periplasm) (LIPAabcpp)
   ATP [cytosol] + H2O [cytosol] + KDO(2)-lipid (A) [cytosol] -> ADP [cytosol] + H+ [cytosol] + Phosphate [cytosol] + KDO(2)-lipid (A) [periplasm]
   Genes: WP_062140361.1 or WP_062141483.1

23. Lipid A transport via vector (periplasm to extracellular) (LIPAtex)
   KDO(2)-lipid (A) [periplasm] -> KDO(2)-lipid (A) [extracellular space]

24. Sedoheptulose 7-phosphate isomerase (S7PI), EC 5.3.1.28
   Sedoheptulose 7-phosphate -> D-Glycero-D-manno-heptose 7-phosphate  (cytosol)
   Genes: WP_062140021.1

25. D-glycero-D-manno-heptose 7-phosphate kinase (GMHEPK)
   ATP + D-Glycero-D-manno-heptose 7-phosphate -> ADP + D-Glycero-D-manno-heptose 1,7-bisphosphate + H+  (cytosol)
   Genes: WP_062140002.1

26. D-glycero-D-manno-heptose 1,7-bisphosphate phosphatase (GMHEPPA)
   D-Glycero-D-manno-heptose 1,7-bisphosphate + H2O -> D-Glycero-D-manno-heptose 1-phosphate + Phosphate  (cytosol)

27. D-glycero-D-manno-hepose 1-phosphate adenyltransferase (GMHEPAT), EC 2.7.7.70
   ATP + D-Glycero-D-manno-heptose 1-phosphate + H+ -> ADP-D-glycero-D-manno-heptose + Diphosphate  (cytosol)
   Genes: WP_062140002.1

28. ADP-D-glycero-D-manno-heptose epimerase (AGMHE), EC 5.1.3.20
   ADP-D-glycero-D-manno-heptose -> ADP-L-glycero-D-manno-heptose  (cytosol)
   Genes: WP_062138774.1

29. UDP-glucuronate C-4'' decarboxylase (UDPGDC), EC 1.1.1.305
   NAD+ + UDP-D-glucuronate -> CO2 + NADH + UDP-4-keto-pyranose  (cytosol)
   Genes: WP_062140437.1

30. UDP-4''-ketopentose:UDP-4-amino-4-deoxy-L-arabinose aminotransferase (UDPKAAT), EC 2.6.1.87
   L-Glutamate + UDP-4-keto-pyranose <-> 2-Oxoglutarate + Uridine 5''-diphospho-{beta}-4-deoxy-4-amino-L-arabinose  (cytosol)
   Genes: WP_082168551.1

31. Transport (cytoplasm to periplasm) (ULA4Ntppi)
   Undecaprenyl phosphate-4-amino-4-deoxy-L-arabinose [cytosol] -> Undecaprenyl phosphate-4-amino-4-deoxy-L-arabinose [periplasm]

Genes: WP_062138774.1, WP_062141483.1, WP_062140002.1, WP_062139121.1, WP_062140910.1, WP_062140031.1, WP_075262325.1, WP_062140783.1, WP_062140361.1, WP_062139781.1, WP_062141487.1, WP_062140021.1, WP_062141489.1, WP_062139789.1, WP_062139784.1, WP_062139024.1, WP_062140437.1, WP_082168551.1, WP_062139474.1